A KEGG organism pathway
Organism: Aquitalea magnusonii (Prokaryotes > Bacteria > Betaproteobacteria > Aquitalea)
Genes are placed on KEGG's reference pathway by orthology. The organism may not use every step.

[Reaction sequence 1]
(1) Pyruvate + Thiamin diphosphate => 2-(alpha-Hydroxyethyl)thiamine diphosphate. Pyruvate + Thiamin diphosphate <=> 2-(alpha-Hydroxyethyl)thiamine diphosphate + CO2 (R00014, EC 1.2.4.1). Catalysed by pyruvate dehydrogenase E1 component: DLM_3773.
(2) 2-(alpha-Hydroxyethyl)thiamine diphosphate + Enzyme N6-(lipoyl)lysine <=> [Dihydrolipoyllysine-residue acetyltransferase] S-acetyldihydrolipoyllysine + Thiamin diphosphate (R03270, EC 1.2.4.1). Catalysed by pyruvate dehydrogenase E1 component: DLM_3773.
(3) [Dihydrolipoyllysine-residue acetyltransferase] S-acetyldihydrolipoyllysine <=> Acetyl-CoA + Enzyme N6-(dihydrolipoyl)lysine. Acetyl-CoA + Enzyme N6-(dihydrolipoyl)lysine <=> CoA + [Dihydrolipoyllysine-residue acetyltransferase] S-acetyldihydrolipoyllysine (R02569, EC 2.3.1.12). Catalysed by pyruvate dehydrogenase E2 component (dihydrolipoyllysine-residue acetyltransferase): DLM_3772.
- Alternative to steps 1-3: Pyruvate => Acetyl-CoA. Pyruvate + CoA + NAD+ <=> Acetyl-CoA + CO2 + NADH + H+ (R00209, EC 1.2.1.104). Catalysed by pyruvate dehydrogenase E1 component: DLM_3773; dihydrolipoyl dehydrogenase: DLM_3771, DLM_0358; pyruvate dehydrogenase E2 component (dihydrolipoyllysine-residue acetyltransferase): DLM_3772.
(4) Enzyme N6-(dihydrolipoyl)lysine <=> Enzyme N6-(lipoyl)lysine. Enzyme N6-(dihydrolipoyl)lysine + NAD+ <=> Enzyme N6-(lipoyl)lysine + NADH + H+ (R07618, EC 1.8.1.4). Catalysed by dihydrolipoyl dehydrogenase: DLM_3771, DLM_0358.

[Reaction sequence 2]
(1) Acetyl-CoA <=> Acetyl phosphate. Acetyl-CoA + Orthophosphate <=> CoA + Acetyl phosphate (R00230, EC 2.3.1.8). Catalysed by phosphate acetyltransferase: DLM_3186; phosphate acetyltransferase: DLM_1458.
(2) Acetyl phosphate <=> Acetate. ATP + Acetate <=> ADP + Acetyl phosphate (R00315, EC 2.7.2.1). Catalysed by acetate kinase: DLM_3187, DLM_1459.

[Reaction sequence 3]
(1) Phosphoenolpyruvate + CO2 => Oxaloacetate. Orthophosphate + Oxaloacetate <=> H2O + Phosphoenolpyruvate + CO2 (R00345, EC 4.1.1.31). Catalysed by phosphoenolpyruvate carboxylase: DLM_4124.
(2) Oxaloacetate <=> (S)-Malate. (S)-Malate + NAD+ <=> Oxaloacetate + NADH + H+ (R00342, EC 1.1.1.37). Catalysed by malate dehydrogenase: DLM_0346.

[Further reactions]
- (S)-Malate <=> Pyruvate + CO2. (S)-Malate + NADP+ <=> Pyruvate + CO2 + NADPH + H+ (R00216, EC 1.1.1.40). Catalysed by malate dehydrogenase (oxaloacetate-decarboxylating)(NADP+): DLM_2071, DLM_0843, DLM_1936.
- Pyruvate <=> Phosphoenolpyruvate. ATP + Pyruvate + H2O <=> AMP + Phosphoenolpyruvate + Orthophosphate (R00199, EC 2.7.9.2). Catalysed by pyruvate, water dikinase: DLM_3159.
- Phosphoenolpyruvate => Pyruvate. ATP + Pyruvate <=> ADP + Phosphoenolpyruvate (R00200, EC 2.7.1.40). Catalysed by pyruvate kinase: DLM_3912.
- Acetyl-CoA + Formate <=> Pyruvate. Acetyl-CoA + Formate <=> CoA + Pyruvate (R00212, EC 2.3.1.54). Catalysed by formate C-acetyltransferase: DLM_2261.
- Acetate <=> Acetyl adenylate. ATP + Acetate <=> Diphosphate + Acetyl adenylate (R00316, EC 6.2.1.1). Catalysed by acetyl-CoA synthetase: DLM_0667.
- Acetyl adenylate <=> Acetyl-CoA. Acetyl adenylate + CoA <=> AMP + Acetyl-CoA (R00236, EC 6.2.1.1). Catalysed by acetyl-CoA synthetase: DLM_0667.
- Acetyl-CoA => Acetoacetyl-CoA. 2 Acetyl-CoA <=> CoA + Acetoacetyl-CoA (R00238, EC 2.3.1.9). Catalysed by acetyl-CoA C-acetyltransferase: DLM_2474, DLM_1019, DLM_1214, DLM_2546, DLM_0521.
- Acetyl-CoA => (S)-Malate. (S)-Malate + CoA <=> Acetyl-CoA + H2O + Glyoxylate (R00472, EC 2.3.3.9). Catalysed by malate synthase: DLM_3032.
- Acetate <=> Acetyl-CoA. Succinyl-CoA + Acetate <=> Acetyl-CoA + Succinate (R10343, EC 2.8.3.18). Catalysed by succinyl-CoA:acetate CoA-transferase: DLM_0550.
- Acetyl-CoA => Malonyl-CoA. ATP + Acetyl-CoA + HCO3- <=> ADP + Orthophosphate + Malonyl-CoA (R00742, EC 6.4.1.2). Catalysed by acetyl-CoA carboxylase, biotin carboxylase subunit: DLM_2236, DLM_0166; acetyl-CoA carboxylase carboxyl transferase subunit alpha: DLM_1086; acetyl-CoA carboxylase carboxyl transferase subunit beta: DLM_2454; acetyl-CoA carboxylase biotin carboxyl carrier protein: DLM_0167, DLM_2235.
- Acetyl-CoA => alpha-Isopropylmalate. alpha-Isopropylmalate + CoA <=> Acetyl-CoA + 3-Methyl-2-oxobutanoic acid + H2O (R01213, EC 2.3.3.13). Catalysed by 2-isopropylmalate synthase: DLM_3729.
- (R)-Lactate => Pyruvate. (R)-Lactate + Acceptor <=> Pyruvate + Reduced acceptor (R00297, EC 1.1.99.6). Catalysed by D-lactate dehydrogenase: DLM_3112.
- (R)-Lactate <=> Pyruvate. (R)-Lactate + NAD+ <=> Pyruvate + NADH + H+ (R00704, EC 1.1.1.28). Catalysed by D-lactate dehydrogenase: DLM_0430.
- Phosphoenolpyruvate => Pyruvate. Nucleoside triphosphate + Pyruvate <=> NDP + Phosphoenolpyruvate (R02320, EC 2.7.1.40). Catalysed by pyruvate kinase: DLM_3912.
- (S)-Malate <=> Fumarate. (S)-Malate <=> Fumarate + H2O (R01082, EC 4.2.1.2). Catalysed by fumarate hydratase, class I: DLM_2933; fumarate hydratase, class II: DLM_2187.
- Acetaldehyde <=> Acetyl-CoA. Acetaldehyde + CoA + NAD+ <=> Acetyl-CoA + NADH + H+ (R00228, EC 1.2.1.10). Catalysed by acetaldehyde dehydrogenase / alcohol dehydrogenase: DLM_3152.
- Acetaldehyde <=> Acetate. Acetaldehyde + NADP+ + H2O <=> Acetate + NADPH + H+ (R00711, EC 1.2.1.-). Catalysed by aldehyde dehydrogenase: DLM_2378.
- Ethanol <=> Acetaldehyde. Ethanol + NAD+ <=> Acetaldehyde + NADH + H+ (R00754, EC 1.1.1.1). Catalysed by S-(hydroxymethyl)glutathione dehydrogenase / alcohol dehydrogenase: DLM_4062; acetaldehyde dehydrogenase / alcohol dehydrogenase: DLM_3152; alcohol dehydrogenase: DLM_2491, DLM_2974.
- (R)-S-Lactoylglutathione => (R)-Lactate. (R)-S-Lactoylglutathione + H2O <=> Glutathione + (R)-Lactate (R01736, EC 3.1.2.6). Catalysed by hydroxyacylglutathione hydrolase: DLM_4153, DLM_0435.
- (R)-Lactaldehyde <=> Methylglyoxal. (R)-Lactaldehyde + NAD+ <=> Methylglyoxal + NADH + H+ (R02527, EC 1.1.1.79). Catalysed by glyoxylate/hydroxypyruvate reductase: DLM_4077, DLM_0226.
- Methylglyoxal => Pyruvate. Methylglyoxal + NAD+ + H2O <=> Pyruvate + NADH + H+ (R00203, EC 1.2.1.22). Catalysed by lactaldehyde dehydrogenase / glycolaldehyde dehydrogenase: DLM_1000, DLM_0711.
- (S)-Lactaldehyde => (S)-Lactate. (S)-Lactaldehyde + NAD+ + H2O <=> (S)-Lactate + NADH + H+ (R01446, EC 1.2.1.22). Catalysed by lactaldehyde dehydrogenase / glycolaldehyde dehydrogenase: DLM_1000, DLM_0711.
- (R)-S-Lactoylglutathione <=> Methylglyoxal. (R)-S-Lactoylglutathione <=> Glutathione + Methylglyoxal (R02530, EC 4.4.1.5). Catalysed by lactoylglutathione lyase: DLM_3002, DLM_4007.

[Compounds on the reference map, across all species]
Pyruvate; Acetyl-CoA; Acetate; Oxaloacetate; Succinate; Formate; Thiamin diphosphate; Phosphoenolpyruvate; Malonyl-CoA; Acetaldehyde; Fumarate; (S)-Malate; (S)-Lactate; Acetyl phosphate; (R)-Lactate; Acetoacetyl-CoA; (S)-Lactaldehyde; Ethanol; Methylglyoxal; (R)-Lactaldehyde; (R)-2-Hydroxybutane-1,2,4-tricarboxylate; (R)-2-Ethylmalate; alpha-Isopropylmalate; Acetylenedicarboxylate; (R)-S-Lactoylglutathione; 2-Hydroxyethylenedicarboxylate; 2-(alpha-Hydroxyethyl)thiamine diphosphate; Acetyl adenylate; 2-Propylmalate; Enzyme N6-(lipoyl)lysine; Enzyme N6-(dihydrolipoyl)lysine; [Dihydrolipoyllysine-residue acetyltransferase] S-acetyldihydrolipoyllysine

Name of this pathway: Pyruvate metabolism - Aquitalea magnusonii
KEGG pathway amah00620
Class: Metabolism > Carbohydrate metabolism

[Modules complete in this genome]
- Phosphate acetyltransferase-acetate kinase pathway, acetyl-CoA => acetate (M00579)
- CAM (Crassulacean acid metabolism), dark (M00168)
- Pyruvate oxidation, pyruvate => acetyl-CoA (M00307)

[Related pathways]
- Glycolysis / Gluconeogenesis; Citrate cycle (TCA cycle); Fatty acid biosynthesis; Alanine, aspartate and glutamate metabolism; Glycine, serine and threonine metabolism; Valine, leucine and isoleucine biosynthesis; Lysine biosynthesis; Glyoxylate and dicarboxylate metabolism; Propanoate metabolism; Butanoate metabolism; Nicotinate and nicotinamide metabolism
